A KEGG organism pathway
Organism: Komagataeibacter diospyri MI2
The steps and any description are KEGG's general ones. This genome's genes are matched to them by orthology.
Only part of this genome's gene assignments is listed here.

[Reactions]
* GTP => 2,5-Diamino-6-(5-phospho-D-ribosylamino)pyrimidin-4(3H)-one. GTP + 4 H2O <=> Formate + 2,5-Diamino-6-(5-phospho-D-ribosylamino)pyrimidin-4(3H)-one + 2 Orthophosphate (R00425, EC 3.5.4.25). Catalysed by 3,4-dihydroxy 2-butanone 4-phosphate synthase / GTP cyclohydrolase II: ribB (ACE2AA_11480).
* D-Ribulose 5-phosphate => L-3,4-Dihydroxybutan-2-one 4-phosphate. D-Ribulose 5-phosphate <=> L-3,4-Dihydroxybutan-2-one 4-phosphate + Formate (R07281, EC 4.1.99.12). Catalysed by 3,4-dihydroxy 2-butanone 4-phosphate synthase / GTP cyclohydrolase II: ribB.

This pathway is Riboflavin metabolism - Komagataeibacter diospyri MI2.
KEGG pathway kdo00740
Class: Metabolism > Metabolism of cofactors and vitamins
